Organism: Petunia axillaris
Source: MapMan bin assignment (PLAZA 5.0)

Genes assigned to this bin (28):
Peaxi162Scf00000g00252, Peaxi162Scf00011g00819, Peaxi162Scf00013g00072, Peaxi162Scf00013g00140, Peaxi162Scf00013g00917, Peaxi162Scf00015g00721, Peaxi162Scf00021g00213, Peaxi162Scf00021g00218, Peaxi162Scf00069g00202, Peaxi162Scf00086g00052, Peaxi162Scf00119g00025, Peaxi162Scf00123g01721, Peaxi162Scf00128g01526, Peaxi162Scf00166g00045, Peaxi162Scf00189g10021, Peaxi162Scf00192g00043, Peaxi162Scf00201g00037, Peaxi162Scf00241g01010, Peaxi162Scf00269g00034, Peaxi162Scf00274g00082, Peaxi162Scf00317g00020, Peaxi162Scf00367g00082, Peaxi162Scf00391g00048, Peaxi162Scf00420g00064, Peaxi162Scf00479g00005,
Peaxi162Scf00535g00016, Peaxi162Scf00541g00061, Peaxi162Scf00939g00211

MapMan bin: RNA biosynthesis > transcriptional regulation > transcription factor (TCP)
Identifier: 15.5.19
Parent bin: RNA biosynthesis > transcriptional regulation
